A KEGG organism pathway
Organism: Boudabousia tangfeifanii (Prokaryotes > Bacteria > Actinomycetota > Boudabousia)
Genes are placed on KEGG's reference pathway by orthology. The organism may not use every step.

Reactions
- Biotin => Biotinyl-5'-AMP. ATP + Biotin <=> Diphosphate + Biotinyl-5'-AMP (R01074, EC 6.3.4.15). Catalysed by BirA family transcriptional regulator, biotin operon repressor / biotin---[acetyl-CoA-carboxylase] ligase: BK816_05905.
- Biotinyl-5'-AMP => Holo-[carboxylase]. Biotinyl-5'-AMP + Apo-[carboxylase] <=> AMP + Holo-[carboxylase] (R05145, EC 6.3.4.15). Catalysed by BirA family transcriptional regulator, biotin operon repressor / biotin---[acetyl-CoA-carboxylase] ligase: BK816_05905.

This pathway is Biotin metabolism - Boudabousia tangfeifanii.
KEGG pathway avu00780
Class: Metabolism > Metabolism of cofactors and vitamins
